Transport, Outer Membrane Porin in Lutispora thermophila DSM 19022
Subsystem of EMBL GEMs Lutispora thermophila DSM 19022, a genome-scale metabolic model of Lutispora thermophila DSM 19022. It holds 62 reactions and 3 genes.
The model file names no subsystems; reactions are grouped by the subsystem or pathway that their identifiers have in BiGG, VMH, KEGG or MetaCyc, so a group may be only a fragment of its pathway.

1. Acetoacetate transport via diffusion (extracellular to periplasm)
   Acetoacetate [extracellular space] ⇌ Acetoacetate [periplasm]

2. O-Acetyl-L-serine transport via diffusion (extracellular to periplasm)
   O-Acetyl-L-serine [extracellular space] ⇌ O-Acetyl-L-serine [periplasm]

3. Acetate transport via diffusion (extracellular to periplasm)
   Acetate [extracellular space] ⇌ Acetate [periplasm]
   Genes: WP_073026311.1

4. Adenine transport via diffusion (extracellular to periplasm)
   Adenine [extracellular space] ⇌ Adenine [periplasm]

5. Agmatine transport via diffusion (extracellular to periplasm)
   Agmatine [extracellular space] ⇌ Agmatine [periplasm]

6. D-alanyl-D-alanine (DalaDala) transport via diffusion (extracellular to periplasm)
   D-Alanyl-D-alanine [extracellular space] ⇌ D-Alanyl-D-alanine [periplasm]

7. L-arginine transport via diffusion (extracellular to periplasm)
   L-Arginine [extracellular space] ⇌ L-Arginine [periplasm]

8. L-aspartate transport via diffusion (extracellular to periplasm)
   L-Aspartate [extracellular space] ⇌ L-Aspartate [periplasm]

9. Butyrate transport via diffusion (extracellular to periplasm)
   Butyrate (n-C4:0) [extracellular space] ⇌ Butyrate (n-C4:0) [periplasm]
   Genes: WP_073026311.1

10. Calcium (Ca+2) transport via diffusion (extracellular to periplasm), EC 3.6.3.8
   Calcium [extracellular space] ⇌ Calcium [periplasm]
   Genes: WP_073026311.1

11. Cadmium (Cd+2) transport via diffusion (extracellular to periplasm)
   Cadmium [extracellular space] ⇌ Cadmium [periplasm]
   Genes: WP_073026311.1

12. L-Cysteinylglycine transport via diffusion (extracellular to periplasm)
   Cys-Gly [extracellular space] ⇌ Cys-Gly [periplasm]

13. Chloride (Cl-1) transport via diffusion (extracellular to periplasm)
   Chloride [extracellular space] ⇌ Chloride [periplasm]
   Genes: WP_073026311.1

14. CO2 transport via diffusion (extracellular to periplasm)
   CO2 [extracellular space] ⇌ CO2 [periplasm]
   Genes: WP_073026311.1

15. Cobalt (Co+2) transport via diffusion (extracellular to periplasm)
   Co2+ [extracellular space] ⇌ Co2+ [periplasm]
   Genes: WP_073026311.1

16. Copper (Cu+2) transport via diffusion (extracellular to periplasm)
   Cu2+ [extracellular space] ⇌ Cu2+ [periplasm]
   Genes: WP_073026311.1

17. Copper (Cu+1) transport via diffusion (extracellular to periplasm)
   Cu+ [extracellular space] ⇌ Cu+ [periplasm]
   Genes: WP_073026311.1

18. L-cysteine transport via diffusion (extracellular to periplasm)
   L-Cysteine [extracellular space] ⇌ L-Cysteine [periplasm]

19. D-Alanine transport via diffusion (extracellular to periplasm)
   D-Alanine [extracellular space] ⇌ D-Alanine [periplasm]

20. D-arabinose transport via diffusion (extracellular to periplasm)
   D Arabinose [extracellular space] ⇌ D Arabinose [periplasm]
   Genes: WP_073026758.1

21. Ethanol transport via diffusion (extracellular to periplasm)
   Ethanol [extracellular space] ⇌ Ethanol [periplasm]
   Genes: WP_073026311.1

22. Formaldehyde transport via diffusion (extracellular to periplasm)
   Formaldehyde [extracellular space] ⇌ Formaldehyde [periplasm]

23. Iron (II) transport via diffusion (extracellular to periplasm)
   Fe2+ [extracellular space] ⇌ Fe2+ [periplasm]
   Genes: WP_073026311.1

24. Iron (III) transport via diffusion (extracellular to periplasm)
   Fe3+ [extracellular space] ⇌ Fe3+ [periplasm]
   Genes: WP_073026311.1

25. Formate transport via diffusion (extracellular to periplasm)
   Formate [extracellular space] ⇌ Formate [periplasm]
   Genes: WP_073026311.1

26. Glycero-3-phosphoethanolamine transport via diffusion (extracellular to periplasm)
   Sn-Glycero-3-phosphoethanolamine [extracellular space] ⇌ Sn-Glycero-3-phosphoethanolamine [periplasm]

27. D-glucuronat transport via diffusion (extracellular to periplasm)
   D-Glucuronate [extracellular space] ⇌ D-Glucuronate [periplasm]
   Genes: WP_073026311.1

28. Glycerol transport via diffusion (extracellular to periplasm)
   Glycerol [extracellular space] ⇌ Glycerol [periplasm]
   Genes: WP_073026311.1

29. H2O transport via diffusion (extracellular to periplasm)
   H2O [extracellular space] ⇌ H2O [periplasm]
   Genes: WP_073026311.1 (can also be spontaneous)

30. H2s transport via diffusion (extracellular to periplasm)
   Hydrogen sulfide [extracellular space] ⇌ Hydrogen sulfide [periplasm]

31. Hydrogen transport via diffusion (extracellular to periplasm)
   H2 [extracellular space] ⇌ H2 [periplasm]
   Genes: WP_073026311.1

32. Mercury (Hg+2) transport via diffusion (extracellular to periplasm)
   Hg2+ [extracellular space] ⇌ Hg2+ [periplasm]

33. Proton transport via diffusion (extracellular to periplasm)
   H+ [extracellular space] ⇌ H+ [periplasm]
   Genes: WP_073026311.1

34. Hexanoate transport via diffusion (extracellular to periplasm)
   Hexanoate (n-C6:0) [extracellular space] ⇌ Hexanoate (n-C6:0) [periplasm]

35. Hypoxanthine transport via diffusion (extracellular to periplasm)
   Hypoxanthine [extracellular space] ⇌ Hypoxanthine [periplasm]
   Genes: WP_073026311.1

36. Citrate transport via diffusion extracellular to periplasm
   Isocitrate [extracellular space] ⇌ Isocitrate [periplasm]

37. L-isoleucine transport via diffusion (extracellular to periplasm)
   L-Isoleucine [extracellular space] ⇌ L-Isoleucine [periplasm]
   Genes: WP_073026311.1

38. Potassium transport via diffusion (extracellular to periplasm)
   Potassium [extracellular space] ⇌ Potassium [periplasm]
   Genes: WP_073026311.1

39. L-alanyl-L-glutamate transport via diffusion (extracellular to periplasm)
   L-alanine-L-glutamate [extracellular space] ⇌ L-alanine-L-glutamate [periplasm]

40. L-leucine transport via diffusion (extracellular to periplasm)
   L-Leucine [extracellular space] ⇌ L-Leucine [periplasm]
   Genes: WP_073026311.1

41. Methanol transport via diffusion (extracellular to periplasm)
   Methanol [extracellular space] ⇌ Methanol [periplasm]
   Genes: WP_073026311.1

42. Magnesium (Mg+2) transport via diffusion (extracellular to periplasm)
   Magnesium [extracellular space] ⇌ Magnesium [periplasm]
   Genes: WP_073026311.1

43. Manganese (Mn+2) transport via diffusion (extracellular to periplasm)
   Mn2+ [extracellular space] ⇌ Mn2+ [periplasm]
   Genes: WP_073026311.1

44. Sodium transport via diffusion (extracellular to periplasm)
   Sodium [extracellular space] ⇌ Sodium [periplasm]
   Genes: WP_073026311.1

45. Ammonia transport via diffusion (extracellular to periplasm)
   Ammonium [extracellular space] ⇌ Ammonium [periplasm]
   Genes: WP_073026311.1 (can also be spontaneous)

46. Nickel transport via diffusion (extracellular to periplasm)
   Nickel [extracellular space] ⇌ Nickel [periplasm]
   Genes: WP_073026311.1

47. Nitrite transport via diffusion (extracellular to periplasm)
   Nitrite [extracellular space] ⇌ Nitrite [periplasm]
   Genes: WP_073026311.1

48. Nitrate transport via diffusion (extracellular to periplasm)
   Nitrate [extracellular space] ⇌ Nitrate [periplasm]
   Genes: WP_073026311.1

49. Ornithine transport via diffusion (extracellular to periplasm)
   Ornithine [extracellular space] ⇌ Ornithine [periplasm]

50. Phosphate transport via diffusion (extracellular to periplasm)
   Phosphate [extracellular space] ⇌ Phosphate [periplasm]
   Genes: WP_073026311.1

51. Propionate transport via diffusion
   Propionate (n-C3:0) [extracellular space] ⇌ Propionate (n-C3:0) [periplasm]
   Genes: WP_073026311.1

52. L-Prolinylglycine transport via diffusion (extracellular to periplasm)
   L-Prolinylglycine [extracellular space] ⇌ L-Prolinylglycine [periplasm]

53. L-proline transport via diffusion (extracellular to periplasm)
   L-Proline [extracellular space] ⇌ L-Proline [periplasm]

54. Pyruvate transport via diffusion (extracellular to periplasm)
   Pyruvate [extracellular space] ⇌ Pyruvate [periplasm]
   Genes: WP_073026311.1

55. L-serine transport via diffusion (extracellular to periplasm)
   L-Serine [extracellular space] ⇌ L-Serine [periplasm]

56. Sulfite transport via diffusion (extracellular to periplasm)
   Sulfite [extracellular space] ⇌ Sulfite [periplasm]
   Genes: WP_073026311.1

57. Sulfate transport via diffusion (extracellular to periplasm)
   Sulfate [extracellular space] ⇌ Sulfate [periplasm]
   Genes: WP_073026311.1

58. Sucrose transport transport via diffusion (extracellular to periplasm)
   Sucrose [extracellular space] ⇌ Sucrose [periplasm]

59. Sucrose transport via permease
   Sucrose [periplasm] → Sucrose [cytosol]
   Genes: WP_073024690.1

60. L-threonine transport via diffusion (extracellular to periplasm)
   L-Threonine [extracellular space] ⇌ L-Threonine [periplasm]

61. L-valine transport via diffusion (extracellular to periplasm)
   L-Valine [extracellular space] ⇌ L-Valine [periplasm]
   Genes: WP_073026311.1

62. Zinc (Zn+2) transport via diffusion (extracellular to periplasm)
   Zinc [extracellular space] ⇌ Zinc [periplasm]
   Genes: WP_073026311.1